RNA biosynthesis > RNA polymerase II-dependent transcription > transcription co-activation > MEDIATOR complex > tail module > component MED23
Solanum lycopersicum, MapMan bin assignment (PLAZA 5.0)

Identifier: 15.3.4.4.3.7
Parent bin: RNA biosynthesis > RNA polymerase II-dependent transcription > transcription co-activation > MEDIATOR complex > tail module

Genes assigned to this bin (2):
- Solyc05g016440.3
- Solyc05g016460.2
